One subsystem of EMBL GEMs Flavobacterium aquatile LMG 4008, a genome-scale metabolic model of Flavobacterium aquatile LMG 4008: 19 reactions and 20 genes.
The model file names no subsystems; reactions are grouped by the subsystem or pathway that their identifiers have in BiGG, VMH, KEGG or MetaCyc, so a group may be only a fragment of its pathway.

1. Alcohol dehydrogenase (ethanol, NADP), EC 1.1.1.1, 1.1.1.184, 1.1.1.2
   Ethanol + NADP+ <=> Acetaldehyde + H+ + NADPH  (cytosol)
   Genes: WP_035126882.1

2. Enolase, EC 4.2.1.11
   D-Glycerate 2-phosphate <=> H2O + Phosphoenolpyruvate  (cytosol)
   Genes: WP_035125684.1

3. Pyruvate kinase, EC 2.7.1.40
   ADP + H+ + Phosphoenolpyruvate => ATP + Pyruvate  (cytosol)
   Genes: WP_035127693.1 or WP_035127710.1

4. Glucose-1-phosphatase, EC 3.1.3.10
   D-Glucose 1-phosphate + H2O => D-Glucose + Phosphate  (periplasm)
   Genes: WP_035128101.1

5. Glucose 6 phosphate isomerase, EC 5.3.1.9
   Beta D glucose 6 phosphate <=> D-Fructose 6-phosphate  (cytosol)

6. Phosphofructokinase, EC 2.7.1.11
   ATP + D-Fructose 6-phosphate => ADP + D-Fructose 1,6-bisphosphate + H+  (cytosol)
   Genes: WP_035126826.1 or WP_035127801.1

7. Fructose-bisphosphate aldolase, EC 4.1.2.13
   D-Fructose 1,6-bisphosphate <=> Dihydroxyacetone phosphate + Glyceraldehyde 3-phosphate  (cytosol)
   Genes: WP_035125532.1

8. Triose-phosphate isomerase, EC 5.3.1.1
   Dihydroxyacetone phosphate <=> Glyceraldehyde 3-phosphate  (cytosol)
   Genes: WP_035124447.1 or WP_035126472.1

9. Glyceraldehyde-3-phosphate dehydrogenase, EC 1.2.1.59
   Glyceraldehyde 3-phosphate + NAD+ + Phosphate <=> 3-Phospho-D-glyceroyl phosphate + H+ + NADH  (cytosol)
   Genes: WP_035123863.1 or WP_035126030.1 or WP_035126827.1

10. Glyceraldehyde-3-phosphate dehydrogenase (NAD(P)+) (phosphorylating), EC 1.2.1.59
   3-Phospho-D-glyceroyl phosphate + H+ + NADPH => Glyceraldehyde 3-phosphate + NADP+ + Phosphate  (cytosol)
   Genes: WP_035126030.1

11. Phosphoglycerate kinase, EC 2.7.2.3
   3-Phospho-D-glycerate + ATP <=> 3-Phospho-D-glyceroyl phosphate + ADP  (cytosol)
   Genes: WP_035124447.1

12. Fructose-bisphosphatase, EC 3.1.3.11
   D-Fructose 1,6-bisphosphate + H2O => D-Fructose 6-phosphate + Phosphate  (cytosol)
   Genes: WP_035125082.1

13. Glucose-6-phosphate isomerase, EC 5.3.1.9
   D-Glucose 6-phosphate <=> D-Fructose 6-phosphate  (cytosol)
   Genes: WP_035127664.1

14. Phosphoglycerate mutase, EC 5.4.2.12
   D-Glycerate 2-phosphate <=> 3-Phospho-D-glycerate  (cytosol)
   Genes: WP_035123315.1 or WP_035127020.1

15. 1,4-alpha-glucan branching enzyme (glycogen -> bglycogen), EC 2.4.1.18
   Glycogen => Branching glycogen  (cytosol)
   Genes: WP_035126790.1

16. Glycogen debranching enzyme (bglycogen -> glycogen), EC 2.4.1.18
   Branching glycogen => Glycogen  (cytosol)

17. Glycogen phosphorylase
   Glycogen + Phosphate => D-Glucose 1-phosphate  (cytosol)
   Genes: WP_035126790.1

18. Glucose-1-phosphate adenylyltransferase, EC 2.7.7.27
   ATP + D-Glucose 1-phosphate + H+ => ADPglucose + Diphosphate  (cytosol)
   Genes: WP_035128101.1

19. Glycogen synthase (ADPGlc), EC 2.4.1.21
   ADPglucose => ADP + Glycogen + H+  (cytosol)
   Genes: WP_035124865.1 or WP_035127441.1

Subsystem: Glycolysis / Gluconeogenesis